Protein glycosylation in Bodo saltans

Class: Protein modification. Proteins placed by automatic annotation (unreviewed entries).

Member: alpha-1,3-mannosyl-glycoprotein 2-beta-N-acetylglucosaminyltransferase (EC 2.4.1.101). Genes: BSAL_53180 (A0A0S4IIC1), BSAL_53185 (A0A0S4IS49), BSAL_20810 (A0A0S4JCW3)
  N(4)-(alpha-D-Man-(1->3)-[alpha-D-Man-(1->3)-[alpha-D-Man-(1->6)]-alpha-D-Man-(1->6)]-beta-D-Man-(1->4)-beta-D-GlcNAc-(1->4)-beta-D-GlcNAc)-L-asparaginyl-[protein] (N-glucan mannose isomer 5A1,2) + UDP-N-acetyl-alpha-D-glucosamine = N(4)-{beta-D-GlcNAc-(1->2)-alpha-D-Man-(1->3)-[alpha-D-Man-(1->3)-[alpha-D-Man-(1->6)]-alpha-D-Man-(1->6)]-beta-D-Man-(1->4)-beta-D-GlcNAc-(1->4)-beta-D-GlcNAc}-L-asparaginyl-[protein] + UDP + H(+) [RHEA:11456]
Member: UDP-N-acetylglucosamine--dolichyl-phosphate N-acetylglucosaminephosphotransferase (EC 2.7.8.15). Genes: BSAL_50660 (A0A0S4IKK6)
  a di-trans,poly-cis-dolichyl phosphate + UDP-N-acetyl-alpha-D-glucosamine = an N-acetyl-alpha-D-glucosaminyl-diphospho-di-trans,poly-cis-dolichol + UMP [RHEA:13289]
Member: dolichyl-phosphate beta-D-mannosyltransferase (EC 2.4.1.83). Genes: BSAL_33450 (A0A0S4KKX1)
  a di-trans,poly-cis-dolichyl phosphate + GDP-alpha-D-mannose = a di-trans,poly-cis-dolichyl beta-D-mannosyl phosphate + GDP [RHEA:21184]
Member: dolichyl-diphosphooligosaccharide--protein glycotransferase (EC 2.4.99.18). Genes: BSAL_76985 (A0A0S4IWF3), BSAL_76905 (A0A0S4IZ72), BSAL_76970 (A0A0S4IZC4), BSAL_76980 (A0A0S4J361)
  a di-trans,poly-cis-dolichyl diphosphooligosaccharide + L-asparaginyl-[protein] = N(4)-(oligosaccharide-(1->4)-N-acetyl-beta-D-glucosaminyl-(1->4)-N-acetyl-beta-D-glucosaminyl)-L-asparaginyl-[protein] + a di-trans,poly-cis-dolichyl diphosphate + H(+) [RHEA:22980]
Member: GDP-Man:Man1GlcNAc2-PP-dolichol alpha-1,3-mannosyltransferase (EC 2.4.1.132); GDP-Man:Man2GlcNAc2-PP-dolichol alpha-1,6-mannosyltransferase (EC 2.4.1.257). Genes: BSAL_56885 (A0A0S4INF7)
  a beta-D-Man-(1->4)-beta-D-GlcNAc-(1->4)-alpha-D-GlcNAc-diphospho-di-trans,poly-cis-dolichol + GDP-alpha-D-mannose = an alpha-D-Man-(1->3)-beta-D-Man-(1->4)-beta-D-GlcNAc-(1->4)-alpha-D-GlcNAc-diphospho-di-trans,poly-cis-dolichol + GDP + H(+) [RHEA:29515]
  an alpha-D-Man-(1->3)-beta-D-Man-(1->4)-beta-D-GlcNAc-(1->4)-alpha-D-GlcNAc-diphospho-di-trans,poly-cis-dolichol + GDP-alpha-D-mannose = an alpha-D-Man-(1->3)-[alpha-D-Man-(1->6)]-beta-D-Man-(1->4)-beta-D-GlcNAc-(1->4)-alpha-D-GlcNAc-diphospho-di-trans,poly-cis-dolichol + GDP + H(+) [RHEA:29519]
Member: dolichyl-P-Man:Man7GlcNAc2-PP-dolichol alpha-1,6-mannosyltransferase (EC 2.4.1.260). Genes: BSAL_71440 (A0A0S4J289)
  an alpha-D-Man-(1->2)-alpha-D-Man-(1->2)-alpha-D-Man-(1->3)-[alpha-D-Man-(1->2)-alpha-D-Man-(1->3)-alpha-D-Man-(1->6)]-beta-D-Man-(1->4)-beta-D-GlcNAc-(1->4)-alpha-D-GlcNAc-diphospho-di-trans,poly-cis-dolichol + a di-trans,poly-cis-dolichyl beta-D-mannosyl phosphate = an alpha-D-Man-(1->2)-alpha-D-Man-(1->2)-alpha-D-Man-(1->3)-[alpha-D-Man-(1->2)-alpha-D-Man-(1->3)-[alpha-D-Man-(1->6)]-alpha-D-Man-(1->6)]-beta-D-Man-(1->4)-beta-D-GlcNAc-(1->4)-alpha-D-GlcNAc-diphospho-di-trans,poly-cis-dolichol + a di-trans,poly-cis-dolichyl phosphate + H(+) [RHEA:29535]
Other members. Genes: BSAL_66075 (A0A0S4ITY5), BSAL_76990 (A0A0S4IZ92), BSAL_80175 (A0A0S4J6X1), BSAL_28745 (A0A0S4JH11), BSAL_34755 (A0A0S4JTN4), BSAL_48730 (A0A0S4KIV9), BSAL_69160 (A0A0S4KMI3)
